CTP biosynthesis via de novo pathway in Streptococcus pneumoniae D39

Class: Pyrimidine metabolism. Proteins placed by automatic annotation (unreviewed entries).

Sub-pathway: CTP from UDP
Step 2 of 2: CTP synthase (glutamine hydrolyzing) (EC 6.3.4.2). Genes: pyrG (SPD_0442, A0A0H2ZM98)
  UTP + L-glutamine + ATP + H2O = CTP + L-glutamate + ADP + phosphate + 2 H(+) [RHEA:26426]
  UTP + NH4(+) + ATP = CTP + ADP + phosphate + 2 H(+) [RHEA:16597]
  L-glutamine + H2O = L-glutamate + NH4(+) [RHEA:15889]
